# Selenocompound metabolism - Stieleria magnilauensis
KEGG pathway smae00450
Organism: Stieleria magnilauensis (Prokaryotes > Bacteria > Planctomycetota > Stieleria)
Genes are placed on KEGG's reference pathway by orthology. The organism may not use every step.
Only part of this genome's gene assignments is listed here.
Class: Metabolism > Metabolism of other amino acids

## Reactions
L-Selenocysteine => L-Alanine + Hydrogen selenide. L-Selenocysteine + Reduced acceptor <=> Hydrogen selenide + L-Alanine + Acceptor (R03599, EC 4.4.1.16). Catalysed by cysteine desulfurase / selenocysteine lyase: csd_1 (TBK1r_04900).
L-Seryl-tRNA(Sec) + Selenophosphoric acid => L-Selenocysteinyl-tRNA(Sec). L-Seryl-tRNA(Sec) + Selenophosphoric acid <=> L-Selenocysteinyl-tRNA(Sec) + Orthophosphate (R08219, EC 2.9.1.1). Catalysed by L-seryl-tRNA(Ser) seleniumtransferase: selA (TBK1r_66870).
Selenate => Adenylyl selenate. ATP + Selenate <=> Diphosphate + Adenylyl selenate (R04929, EC 2.7.7.4). Catalysed by bifunctional enzyme CysN/CysC: cysNC (TBK1r_04520); sulfate adenylyltransferase subunit 2: cysD (TBK1r_04510).
L-Selenocysteine => L-Selenocystathionine. O-Phosphorylhomoserine + L-Selenocysteine <=> L-Selenocystathionine + Orthophosphate (R04944, EC 2.5.1.48). Catalysed by cystathionine gamma-synthase: metC_2 (TBK1r_75610).
Selenohomocysteine => L-Selenomethionine. Selenohomocysteine + 5-Methyltetrahydropteroyltri-L-glutamate <=> L-Selenomethionine + Tetrahydropteroyltri-L-glutamate (R09365, EC 2.1.1.13). Catalysed by 5-methyltetrahydrofolate--homocysteine methyltransferase: metH_1 (TBK1r_34300), metH_2 (TBK1r_70730).
L-Selenomethionine => Selenomethionyl-tRNA(Met). ATP + L-Selenomethionine + tRNA(Met) <=> AMP + Diphosphate + Selenomethionyl-tRNA(Met) (R04773, EC 6.1.1.10). Catalysed by methionyl-tRNA synthetase: metG (TBK1r_78940).
L-Selenocysteine => L-Selenocystathionine. O-Succinyl-L-homoserine + L-Selenocysteine <=> L-Selenocystathionine + Succinate (R04946, EC 2.5.1.48). Catalysed by cystathionine gamma-synthase: metC_2.
Selenite => Hydrogen selenide. Hydrogen selenide + 3 NADP+ + 3 H2O <=> Selenite + 3 NADPH + 5 H+ (R03596, EC 1.8.1.9). Catalysed by thioredoxin reductase (NADPH): trxB (TBK1r_53100).
Methylselenic acid => Methaneselenol. 2 NADPH + 2 H+ + Methylselenic acid <=> 2 NADP+ + 2 H2O + Methaneselenol (R09372, EC 1.8.1.9). Catalysed by thioredoxin reductase (NADPH): trxB.
